L-proline biosynthesis in Algoriphagus formosus

Class: Amino-acid biosynthesis. Proteins placed by automatic annotation (unreviewed entries).

Sub-pathway: L-glutamate 5-semialdehyde from L-glutamate
Step 1 of 2: glutamate 5-kinase (EC 2.7.2.11). Genes: proB (E1898_16225, A0A4V3AQ60)
  L-glutamate + ATP = L-glutamyl 5-phosphate + ADP [RHEA:14877]
Step 2 of 2: glutamate-5-semialdehyde dehydrogenase (EC 1.2.1.41). Genes: proA (E1898_16220, A0A4R5URH6)
  L-glutamate 5-semialdehyde + phosphate + NADP(+) = L-glutamyl 5-phosphate + NADPH + H(+) [RHEA:19541]

Sub-pathway: L-proline from L-glutamate 5-semialdehyde
Step 1 of 1: pyrroline-5-carboxylate reductase (EC 1.5.1.2). Genes: proC (E1898_18260, A0A4R5US42)
  L-proline + NADP(+) = (S)-1-pyrroline-5-carboxylate + NADPH + 2 H(+) [RHEA:14109]
  L-proline + NAD(+) = (S)-1-pyrroline-5-carboxylate + NADH + 2 H(+) [RHEA:14105]

Not placed at a step:
Other members. Genes: rocD (E1898_02315, A0A4R5VCG4)
